N(7)-methylguanine-tRNA biosynthesis in Mycena chlorophos

Class: tRNA modification. Proteins placed by automatic annotation (unreviewed entries).

Member: tRNA (guanine(46)-N(7))-methyltransferase (EC 2.1.1.33). Genes: TRM8 (HMN09_00430400, A0A8H6THT7)
  guanosine(46) in tRNA + S-adenosyl-L-methionine = N(7)-methylguanosine(46) in tRNA + S-adenosyl-L-homocysteine [RHEA:42708]
Other members. Genes: HMN09_00679000 (A0A8H6T003)
